Organism: Rattus norvegicus (translated from human by orthology)
Evidence: text mining, prediction, high-throughput screens or automatic expansion of pathway diagrams; not curated as such by hand

Text-mined or predicted regulation:
1. Transcription factors without a cited paper, each regulates transcription of [this gene product]: A0A8I5ZMQ8, Fos, Foxa1, Gata2, Hnf4a [PAZAR, DoRothEA confidence D]; Tp53 [IntAct, DoRothEA confidence D]

Target: Ecrg4
Identifier: D4A540
Protein name: Augurin